Biotin biosynthesis in Candidatus Fukatsuia symbiotica

Class: Cofactor biosynthesis. Proteins placed by automatic annotation (unreviewed entries).

Sub-pathway: 7,8-diaminononanoate from 8-amino-7-oxononanoate (SAM route)
Step 1 of 1: adenosylmethionine--8-amino-7-oxononanoate transaminase (EC 2.6.1.62). Genes: bioA (CCS41_09390, A0A2Y9CKE9)
  (8S)-8-amino-7-oxononanoate + S-adenosyl-L-methionine = S-adenosyl-4-methylsulfanyl-2-oxobutanoate + (7R,8S)-7,8-diammoniononanoate [RHEA:16861]

Sub-pathway: biotin from 7,8-diaminononanoate
Step 1 of 2: dethiobiotin synthase (EC 6.3.3.3). Genes: bioD (CCS41_09410, A0A2U8I9D8)
  (7R,8S)-7,8-diammoniononanoate + CO2 + ATP = (4R,5S)-dethiobiotin + ADP + phosphate + 3 H(+) [RHEA:15805]

Not placed at a step:
Member: enoyl-[acyl-carrier-protein] reductase (NADH) (EC 1.3.1.9). Genes: CCS41_07600 (A0A2U8I5G8)
  a 2,3-saturated acyl-[ACP] + NAD(+) = a (2E)-enoyl-[ACP] + NADH + H(+) [RHEA:10240]
Member: malonyl-[acyl-carrier protein] O-methyltransferase (EC 2.1.1.197). Genes: bioC (CCS41_09405, A0A2U8I640)
  malonyl-[ACP] + S-adenosyl-L-methionine = malonyl-[ACP] methyl ester + S-adenosyl-L-homocysteine [RHEA:17105]
Member: 8-amino-7-oxononanoate synthase (EC 2.3.1.47). Genes: bioF (CCS41_09400, A0A2U8I673)
  6-carboxyhexanoyl-[ACP] + L-alanine + H(+) = (8S)-8-amino-7-oxononanoate + holo-[ACP] + CO2 [RHEA:42288]
Member: pimeloyl-[acyl-carrier protein] methyl ester esterase (EC 3.1.1.85). Genes: bioH (CCS41_04860, A0A2U8I489)
  6-carboxyhexanoyl-[ACP] methyl ester + H2O = 6-carboxyhexanoyl-[ACP] + methanol + H(+) [RHEA:42700]
